One subsystem of EMBL GEMs Mycobacterium doricum DSM 44339, a genome-scale metabolic model of Mycobacterium doricum DSM 44339: 4 reactions and 1 gene.
The model file names no subsystems; reactions are grouped by the subsystem or pathway that their identifiers have in BiGG, VMH, KEGG or MetaCyc, so a group may be only a fragment of its pathway.

1. 3 Hydroxyacyl ACPCoA Transacylase
   (R)-3-Hydroxydecanoyl-[acyl-carrier protein] + CoA <=> Acyl carrier protein + (R)-Hydroxydecanoyl-CoA  (cytosol)

2. 3 Hydroxyacyl ACPCoA Transacylase
   (R)-3-Hydroxydodecanoyl-[acyl-carrier protein] + CoA <=> Acyl carrier protein + (R)-3-Hydroxydodecanoyl-CoA  (cytosol)

3. R  Hydroxyacyl CoANADP oxidoreductase
   3-Oxododecanoyl-CoA + H+ + NADPH <=> NADP+ + (R)-3-Hydroxydodecanoyl-CoA  (cytosol)
   Genes: WP_085192707.1

4. 3R  3 Hydroxyacyl CoANADP oxidoreductase, EC 1.1.1.36
   3-Oxodecanoyl-CoA + H+ + NADPH <=> NADP+ + (R)-Hydroxydecanoyl-CoA  (cytosol)
   Genes: WP_085192707.1

Subsystem: PHAs Metabolism